Organism: Marinobacterium halophilum. Proteins placed by automatic annotation (unreviewed entries).

Sub-pathway: (S)-tetrahydrodipicolinate from L-aspartate
Step 1 of 4: aspartate kinase (EC 2.7.2.4). Genes: CLV44_12182 (A0A2P8ERA2)
  L-aspartate + ATP = 4-phospho-L-aspartate + ADP [RHEA:23776]
Step 2 of 4: aspartate-semialdehyde dehydrogenase (EC 1.2.1.11). Genes: asd (CLV44_10673, A0A2P8EZK7)
  L-aspartate 4-semialdehyde + phosphate + NADP(+) = 4-phospho-L-aspartate + NADPH + H(+) [RHEA:24284]
Step 3 of 4: 4-hydroxy-tetrahydrodipicolinate synthase (EC 4.3.3.7). Genes: dapA (CLV44_105150, A0A2P8F0K3)
  L-aspartate 4-semialdehyde + pyruvate = (2S,4S)-4-hydroxy-2,3,4,5-tetrahydrodipicolinate + H2O + H(+) [RHEA:34171]
Step 4 of 4: 4-hydroxy-tetrahydrodipicolinate reductase (EC 1.17.1.8). Genes: dapB (CLV44_11632, A0A2P8ET90)
  (S)-2,3,4,5-tetrahydrodipicolinate + NAD(+) + H2O = (2S,4S)-4-hydroxy-2,3,4,5-tetrahydrodipicolinate + NADH + H(+) [RHEA:35323]
  (S)-2,3,4,5-tetrahydrodipicolinate + NADP(+) + H2O = (2S,4S)-4-hydroxy-2,3,4,5-tetrahydrodipicolinate + NADPH + H(+) [RHEA:35331]

Sub-pathway: LL-2,6-diaminopimelate from (S)-tetrahydrodipicolinate (succinylase route)
Step 1 of 3: 2,3,4,5-tetrahydropyridine-2,6-dicarboxylate N-succinyltransferase (EC 2.3.1.117). Genes: dapD (CLV44_11720, A0A2P8ESN1)
  (S)-2,3,4,5-tetrahydrodipicolinate + succinyl-CoA + H2O = (S)-2-succinylamino-6-oxoheptanedioate + CoA [RHEA:17325]
Step 3 of 3: succinyl-diaminopimelate desuccinylase (EC 3.5.1.18). Genes: dapE (CLV44_11719, A0A2P8ESP1)
  N-succinyl-(2S,6S)-2,6-diaminopimelate + H2O = (2S,6S)-2,6-diaminopimelate + succinate [RHEA:22608]

Sub-pathway: DL-2,6-diaminopimelate from LL-2,6-diaminopimelate
Step 1 of 1: diaminopimelate epimerase (EC 5.1.1.7). Genes: dapF (CLV44_110109, A0A2P8EWU8)
  (2S,6S)-2,6-diaminopimelate = meso-2,6-diaminopimelate [RHEA:15393]

Sub-pathway: L-lysine from DL-2,6-diaminopimelate
Step 1 of 1: diaminopimelate decarboxylase (EC 4.1.1.20). Genes: lysA (CLV44_110108, A0A2P8EWT5)
  meso-2,6-diaminopimelate + H(+) = L-lysine + CO2 [RHEA:15101]

Pathway: L-lysine biosynthesis via DAP pathway (amino-acid biosynthesis) in Marinobacterium halophilum.
